# Insulin signaling pathway - Hippoglossus stenolepis (Pacific halibut)
KEGG pathway hsp04910
Organism: Hippoglossus stenolepis (Pacific halibut) (Eukaryotes > Animals > Fishes > other Teleostei)
Derived from the reference map by orthology, which does not show that the pathway is active here.
Class: Organismal Systems > Endocrine system

Insulin binding to its receptor results in the tyrosine phosphorylation of insulin receptor substrates (IRS) by the insulin receptor tyrosine kinase (INSR). This allows association of IRSs with the regulatory subunit of phosphoinositide 3-kinase (PI3K). PI3K activates 3-phosphoinositide-dependent protein kinase 1 (PDK1), which activates Akt, a serine kinase. Akt in turn deactivates glycogen synthase kinase 3 (GSK-3), leading to activation of glycogen synthase (GYS) and thus glycogen synthesis. Activation of Akt also results in the translocation of GLUT4 vesicles from their intracellular pool to the plasma membrane, where they allow uptake of glucose into the cell. Akt also leads to mTOR-mediated activation of protein synthesis by eIF4 and p70S6K. The translocation of GLUT4 protein is also elicited through the CAP/Cbl/TC10 pathway, once Cbl is phosphorylated by INSR. Other signal transduction proteins interact with IRS including GRB2. GRB2 is part of the cascade including SOS, RAS, RAF and MEK that leads to activation of mitogen-activated protein kinase (MAPK) and mitogenic responses in the form of gene transcription. SHC is another substrate of INSR. When tyrosine phosphorylated, SHC associates with GRB2 and can thus activate the RAS/MAPK pathway independently of IRS-1.

[Interactions and regulation (reference wiring, genes placed by orthology)]
  118118580 [SORBS1] binds flot1a group (flot1a, flot2b, flot1b, 118121843 [FLOT]).
  rapgef1b binds cbl/cblb/118122095 [CBL].
  rapgef1b activates 118118682 [RHOQ].
  crk/crkl/118121874 [CRK] activates 118118682 [RHOQ].
  exoc7 binds 118118682 [RHOQ].
  exoc7 acts indirectly on 118102310 [SLC2A4].
  118102310 [SLC2A4] is linked to D-Glucose (relation type not given).
  trip10a/118116347 [TRIP10] binds 118118682 [RHOQ].
  trip10a/118116347 [TRIP10] acts indirectly on 118102310 [SLC2A4].
  socs1a group (socs1a, socs2, socs3a, socs4, 118101128 [SOCS1], 118100795 [SOCS3]) inhibits insra/insrb by dephosphorylation.
  insra/insrb activates 118106320 [SH2B], cbl/cblb/118122095 [CBL], shc1 group (shc1, shc2, shc3, 118121798 [SHC4]) and irs4b group (irs4b, irs2b, si:ch73-335l21.1, si:ch211-284e13.4, 118103209 [IRS2]) by phosphorylation.
  118106320 [SH2B] activates and inhibits cbl/cblb/118122095 [CBL].
  irs4b group activates grb2b and pik3cb group (pik3cb, pik3cd, pik3r2, pik3r3b, pik3r1, 118102955 [PIK3CA_B_D], 118117868 [PIK3CA_B_D], 118121033 [PIK3CA_B_D], 118114686 [PIK3R1_2_3], 118117905 [PIK3R1_2_3], 118120902 [PIK3R1_2_3]).
  pik3cb group activates prkcz/prkci, pdpk1b and the complex of rptor + mtor via Phosphatidylinositol-3,4,5-trisphosphate.
  prkcz/prkci indirectly activates 118102310 [SLC2A4].
  prkcz/prkci acts indirectly on srebf1.
  srebf1 indirectly activates acaca/acacb, fasn and hk2 group (hk2, gck, 118098368 [HK], 118106106 [HK], 118106128 [HK], 118122591 [HK]).
  pdpk1b activates akt3b group (akt3b, akt2, akt1, akt3a, 118121900 [AKT]) and rps6kb1b/rps6kb1a/118121192 [RPS6KB] by phosphorylation.
  pdpk1b activates prkcz/prkci by phosphorylation.
  akt3b group activates pde3b and the complex of rptor + mtor by phosphorylation.
  akt3b group inhibits foxo1a/124854860 [FOXO1], gsk3ba, badb and tsc2 by phosphorylation.
  akt3b group acts indirectly on ppp1cc group (ppp1cc, ppp1caa, ppp1r3aa, ppp1r3db, ppp1r3da, ppp1r3f, ppp1r3c2b, ppp1r3b, 118099407 [PPP1C], 118100486 [PPP1C], 118102789 [PPP1C], 118116488 [PPP1C], 118112301 [PPP1R3], 118119236 [PPP1R3]) and 118102310 [SLC2A4].
  gsk3ba inhibits gys2/gys1 by phosphorylation.
  gys2/gys1 activates Starch.
  foxo1a/124854860 [FOXO1] dissociates from ppargc1a.
  foxo1a/124854860 [FOXO1] induces expression of g6pc3 group (g6pc3, g6pc1a.2, g6pc1a.1, 118120147 [G6PC]), fbp2/fbp1a/fbp1b and pck2/pck1.
  ppp1cc group inhibits phkg2 group (phkg2, phkg1a, calm1b, calm3a, calml4b, calml4a, calm1a, calm2a, phka1a, phkb, phka2, 118105150 [CALM]) by dephosphorylation.
  ppp1cc group activates gys2/gys1 by dephosphorylation.
  phkg2 group activates pygl/pygma/118102247 [PYG] by phosphorylation.
  pygl/pygma/118102247 [PYG] inhibits Starch.
  pde3b inhibits 3',5'-Cyclic AMP.
  3',5'-Cyclic AMP activates prkacbb group (prkacbb, prkacba, prkacaa, prkar2aa, prkar1aa, prkar1b, 118123348 [PKA], 118100630 [PRKAR], 118104655 [PRKAR]).
  prkacbb group activates lipeb/lipea by phosphorylation.
  The complex of rptor + mtor activates rps6kb1b/rps6kb1a/118121192 [RPS6KB] by phosphorylation.
  The complex of rptor + mtor inhibits 118115008 [EIF4EBP1]/118125727 [EIF4EBP1] by phosphorylation.
  118115008 [EIF4EBP1]/118125727 [EIF4EBP1] inhibits eif4e2rs1 group (eif4e2rs1, eif4ea, eif4eb, eif4e2, eif4e1c).
  rps6kb1b/rps6kb1a/118121192 [RPS6KB] activates rps6.
  grb2b activates sos2/118120279 [SOS].
  sos2/118120279 [SOS] activates hrasb/kras/zgc:55558.
  hrasb/kras/zgc:55558 activates braf/raf1a/araf.
  braf/raf1a/araf activates map2k1/map2k2a by phosphorylation.
  map2k1/map2k2a activates mapk1/mapk3 by phosphorylation.
  mapk1/mapk3 activates mknk2b/mknk1 and elk1 by phosphorylation.
  mknk2b/mknk1 activates eif4e2rs1 group by phosphorylation.
  shc1 group activates grb2b.
  ptpn1 inhibits insra/insrb and irs4b group by dephosphorylation.
  inppl1a/inppl1b inhibits Phosphatidylinositol-3,4,5-trisphosphate.
  inpp5l/inpp5a inhibits Phosphatidylinositol-3,4,5-trisphosphate.
  prkaa2 group (prkaa2, prkaa1, prkab1b, prkab2, prkab1a, prkag3a, prkag3b, 118098708 [PRKAG], 118105476 [PRKAG], 118117188 [PRKAG]) inhibits acaca/acacb by phosphorylation.
  ins/118112388 [INS] activates insra/insrb.
  mapk10 group (mapk10, mapk8b, mapk9, mapk8a) inhibits irs4b group by phosphorylation.
  ikbkb inhibits irs4b group by phosphorylation.
  ptprfa/118117990 [PTPRF] inhibits insra/insrb and irs4b group by dephosphorylation.
  ptprfa/118117990 [PTPRF] acts indirectly on shc1 group.
  The complex of tsc2 + tsc1a/tsc1b inhibits rhebl1/rheb.
  rhebl1/rheb activates the complex of rptor + mtor.

[Genes]
  shc3 (118098019): SHC-transforming protein 3 [K17448]
  mapk10 (118098029): mitogen-activated protein kinase 10 isoform X1 [K04440; EC 2.7.11.24]
  118098368: hexokinase-1 isoform X1 [K00844; EC 2.7.1.1]
  118098708: 5'-AMP-activated protein kinase, regulatory gamma subunit [K07200]
  pck2 (118098793): phosphoenolpyruvate carboxykinase [GTP], mitochondrial [K01596; EC 4.1.1.32]
  akt3b (118098902): RAC-gamma serine/threonine-protein kinase [K04456; EC 2.7.11.1]
  calm1b (118099217): calmodulin-1b [K02183]
  118099407: serine/threonine-protein phosphatase PP1-beta catalytic subunit [K06269; EC 3.1.3.16]
  mapk8b (118100088): mitogen-activated protein kinase 8 isoform X1 [K04440; EC 2.7.11.24]
  pdpk1b (118100245): 3-phosphoinositide-dependent protein kinase 1 [K06276; EC 2.7.11.1]
  fasn (118100276): fatty acid synthase [K00665; EC 2.3.1.85]
  g6pc3 (118100390): glucose-6-phosphatase 3 isoform X1 [K01084; EC 3.1.3.9]
  118100486: serine/threonine-protein phosphatase alpha-2 isoform isoform X1 [K06269; EC 3.1.3.16]
  exoc7 (118100498): exocyst complex component 7 isoform X3 [K07195]
  phkg2 (118100551): phosphorylase b kinase gamma catalytic chain, liver/testis isoform [K00871; EC 2.7.11.19]
  118100630: cAMP-dependent protein kinase regulator [K04739]
  g6pc1a.2 (118100650): glucose-6-phosphatase catalytic subunit 1 [K01084; EC 3.1.3.9]
  g6pc1a.1 (118100683): glucose-6-phosphatase a, catalytic subunit, tandem duplicate 1 [K01084; EC 3.1.3.9]
  118100795: suppressor of cytokine signaling 3 [K04696]
  118101128: suppressor of cytokine signaling 1-like [K04694]
  socs2 (118101316): suppressor of cytokine signaling 2 [K04695]
  braf (118101548): serine/threonine-protein kinase B-raf isoform X1 [K04365; EC 2.7.11.1]
  gys2 (118101580): glycogen [starch] synthase, liver [K00693; EC 2.4.1.11]
  ppp1r3aa (118101884): uncharacterized protein ppp1r3aa [K07189]
  pck1 (118101924): phosphoenolpyruvate carboxykinase, cytosolic [GTP] [K01596; EC 4.1.1.32]
  118102247: glycogen phosphorylase, muscle form [K00688; EC 2.4.1.1]
  si:ch73-335l21.1 (118102283): insulin receptor substrate 1-B isoform X2 [K16172]
  118102310: solute carrier family 2, facilitated glucose transporter member 4 [K07191]
  badb (118102525): BCL2 associated agonist of cell death b [K02158]
  irs4b (118102549): insulin receptor substrate 2 [K07187]
  ppargc1a (118102638): peroxisome proliferator-activated receptor gamma coactivator 1-alpha isoform X1 [K07202]
  118102789: serine/threonine-protein phosphatase PP1-beta catalytic subunit [K06269; EC 3.1.3.16]
  phka1a (118102811): phosphorylase b kinase regulatory subunit alpha, skeletal muscle isoform isoform X1 [K07190]
  eif4e2rs1 (118102841): eukaryotic translation initiation factor 4E family member 2 related sequence 1 isoform X1 [K03259]
  118102955: phosphatidylinositol 4,5-bisphosphate 3-kinase catalytic subunit alpha isoform [K00922; EC 2.7.1.153]
  118103209: insulin receptor substrate 2 [K07187]
  prkag3a (118103337): 5'-AMP-activated protein kinase subunit gamma-1 isoform X1 [K07200]
  flot1a (118103784): flotillin-1a isoform X1 [K07192]
  phkb (118104524): phosphorylase b kinase regulatory subunit beta isoform X2 [K07190]
  118104655: cAMP-dependent protein kinase regulator [K04739]
  ppp1r3db (118104758): protein phosphatase 1, regulatory subunit 3Db [K07189]
  118105150: calglandulin [K02183]
  118105476: 5'-AMP-activated protein kinase, regulatory gamma subunit [K07200]
  rhebl1 (118105477): ras homolog, mTORC1 binding like 1 [K07208]
  pde3b (118105480): cGMP-inhibited 3',5'-cyclic phosphodiesterase B [K13296; EC 3.1.4.17]
  phkg1a (118105810): phosphorylase kinase, gamma 1a (muscle) [K00871; EC 2.7.11.19]
  inppl1a (118105914): phosphatidylinositol 3,4,5-trisphosphate 5-phosphatase 2A isoform X1 [K15909; EC 3.1.3.86]
  rps6kb1b (118105952): ribosomal protein S6 kinase beta-1 [K04688; EC 2.7.11.1]
  calm3a (118106082): calmodulin 3a (phosphorylase kinase, delta) [K02183]
  118106106: hexokinase HKDC1 isoform X1 [K00844; EC 2.7.1.1]
  118106128: hexokinase-1 [K00844; EC 2.7.1.1]
  foxo1a (118106156): forkhead box protein O1-A [K07201]
  akt2 (118106240): RAC-beta serine/threonine-protein kinase [K04456; EC 2.7.11.1]
  pik3cb (118106261): phosphatidylinositol 4,5-bisphosphate 3-kinase catalytic subunit beta isoform [K00922; EC 2.7.1.153]
  crk (118106304): adapter molecule crk isoform X1 [K04438]
  118106320: SH2B adapter protein 2 [K07193]
  flot2b (118106491): flotillin-2b [K07192]
  cbl (118106564): E3 ubiquitin-protein ligase CBL [K04707; EC 2.3.2.27]
  kras (118109259): GTPase KRas isoform X1 [K07827]
  map2k1 (118109512): dual specificity mitogen-activated protein kinase kinase 1 [K04368; EC 2.7.12.2]
  calml4b (118109799): calmodulin-like protein 4 isoform X1 [K02183]
  hrasb (118109904): HRas proto-oncogene, GTPase b [K02833]
  mtor (118110357): serine/threonine-protein kinase mTOR isoform X1 [K07203; EC 2.7.11.1]
  ppp1r3da (118110556): protein phosphatase 1, regulatory subunit 3Da [K07189]
  socs4 (118110616): suppressor of cytokine signaling 4 [K04697]
  prkar2aa (118110770): protein kinase, cAMP-dependent, regulatory, type II, alpha A [K04739]
  elk1 (118111080): ETS domain-containing protein Elk-3 isoform X1 [K04375]
  pik3cd (118111369): phosphatidylinositol 4,5-bisphosphate 3-kinase catalytic subunit delta isoform [K00922; EC 2.7.1.153]
  phka2 (118111451): phosphorylase b kinase regulatory subunit alpha, liver isoform isoform X1 [K07190]
  prkcz (118111455): protein kinase C zeta type isoform X1 [K18952; EC 2.7.11.13]
  raf1a (118111456): raf-1 proto-oncogene, serine/threonine kinase a isoform X1 [K04366; EC 2.7.11.1]
  ptpn1 (118111558): tyrosine-protein phosphatase non-receptor type 1 [K05696; EC 3.1.3.48]
  ppp1r3f (118111608): protein phosphatase 1 regulatory subunit 3A isoform X1 [K07189]
  calml4a (118111614): calmodulin-like protein 4a [K02183]
  eif4ea (118111847): eukaryotic translation initiation factor 4E-1A isoform X1 [K03259]
  inppl1b (118112055): inositol polyphosphate phosphatase-like 1b isoform X1 [K15909; EC 3.1.3.86]
  mapk9 (118112070): mitogen-activated protein kinase 9 [K04440; EC 2.7.11.24]
  118112301: protein phosphatase 1 regulatory subunit 3A/B/C/D/E [K07189]
  118112388: insulin [K04526]
  flot1b (118113210): flotillin-1b isoform X1 [K07192]
  shc1 (118113543): SHC-transforming protein 1 isoform X1 [K06279]
  lipeb (118113590): hormone-sensitive lipase isoform X1 [K07188; EC 3.1.1.79]
  fbp2 (118114578): fructose-1,6-bisphosphatase isozyme 2 [K03841; EC 3.1.3.11]
  ikbkb (118114623): inhibitor of nuclear factor kappa-B kinase subunit beta isoform X1 [K07209; EC 2.7.11.10]
  araf (118114645): serine/threonine-protein kinase A-Raf [K08845; EC 2.7.11.1]
  acacb (118114652): acetyl-CoA carboxylase isoform X1 [K01946; EC 6.4.1.2, 6.3.4.14, 2.1.3.15]
  tsc1a (118114670): TSC complex subunit 1a isoform X1 [K07206]
  118114686: phosphoinositide-3-kinase regulatory subunit alpha/beta/delta [K02649]
  mapk1 (118114727): mitogen-activated protein kinase 1 [K04371; EC 2.7.11.24]
  ppp1cc (118114879): serine/threonine-protein phosphatase PP1-gamma catalytic subunit A [K06269; EC 3.1.3.16]
  118115008: eukaryotic translation initiation factor 4E binding protein 1 [K07205]
  hk2 (118115011): hexokinase-2 isoform X1 [K00844; EC 2.7.1.1]
  ppp1r3c2b (118115119): protein phosphatase 1 regulatory subunit 3C-B-like [K07189]
  gck (118115140): hexokinase-4 isoform X1 [K12407; EC 2.7.1.2]
  prkab1b (118115377): 5'-AMP-activated protein kinase subunit beta-1b isoform X1 [K07199]
  inpp5l (118115461): inositol polyphosphate-5-phosphatase A [K01106; EC 3.1.3.56]
  fbp1a (118115539): fructose-1,6-bisphosphatase 1a [K03841; EC 3.1.3.11]
  calm1a (118115889): calmodulin-1a [K02183]
  eif4eb (118116198): LOW QUALITY PROTEIN: eukaryotic translation initiation factor 4eb [K03259]
  akt1 (118116209): RAC-alpha serine/threonine-protein kinase isoform X1 [K04456; EC 2.7.11.1]
  pygl (118116327): glycogen phosphorylase, liver form [K00688; EC 2.4.1.1]
  118116347: thyroid hormone receptor interactor 10 [K07196]
  118116488: serine/threonine-protein phosphatase PP1-beta catalytic subunit [K06269; EC 3.1.3.16]
  sos2 (118116998): son of sevenless homolog 2 isoform X1 [K03099]
  118117188: 5'-AMP-activated protein kinase, regulatory gamma subunit [K07200]
  prkci (118117258): protein kinase C iota type [K06069; EC 2.7.11.13]
  prkab2 (118117356): 5'-AMP-activated protein kinase subunit beta-2 [K07199]
  118117868: phosphatidylinositol 4,5-bisphosphate 3-kinase catalytic subunit alpha isoform [K00922; EC 2.7.1.153]
  prkacbb (118117870): protein kinase, cAMP-dependent, catalytic, beta b isoform X1 [K04345; EC 2.7.11.11]
  118117905: phosphoinositide-3-kinase regulatory subunit alpha/beta/delta [K02649]
  pik3r2 (118117936): phosphatidylinositol 3-kinase regulatory subunit beta [K02649]
  118117990: receptor-type tyrosine-protein phosphatase F [K05695; EC 3.1.3.48]
  eif4e2 (118117994): eukaryotic translation initiation factor 4E type 2 isoform X1 [K03259]
  insra (118118019): insulin receptor a isoform X1 [K04527; EC 2.7.10.1]
  tsc2 (118118306): tuberin isoform X1 [K07207]
  rheb (118118332): GTP-binding protein Rheb [K07208]
  118118580: sorbin and SH3 domain containing protein 1 [K06086]
  118118682: Ras homolog gene family, member Q [K07194]
  calm2a (118118820): calmodulin 2a (phosphorylase kinase, delta) [K02183]
  mapk8a (118118847): mitogen-activated protein kinase 8 isoform X1 [K04440; EC 2.7.11.24]
  akt3a (118118965): RAC-gamma serine/threonine-protein kinase [K04456; EC 2.7.11.1]
  eif4e1c (118119063): eukaryotic translation initiation factor 4E family member 1c [K03259]
  118119236: protein phosphatase 1 regulatory subunit 3A/B/C/D/E [K07189]
  inpp5a (118119362): inositol polyphosphate-5-phosphatase A isoform X1 [K01106; EC 3.1.3.56]
  prkag3b (118119692): 5'-AMP-activated protein kinase subunit gamma-3b [K07200]
  gsk3ba (118119791): glycogen synthase kinase-3 beta isoform X2 [K03083; EC 2.7.11.26]
  irs2b (118119877): insulin receptor substrate 2 [K07187]
  118120147: glucose-6-phosphatase 2-like [K01084; EC 3.1.3.9]
  118120279: son of sevenless [K03099]
  mknk2b (118120705): MAP kinase-interacting serine/threonine-protein kinase 2b [K04372; EC 2.7.11.1]
  prkaa2 (118120708): 5'-AMP-activated protein kinase catalytic subunit alpha-2 [K07198; EC 2.7.11.31]
  insrb (118120869): insulin receptor b [K04527; EC 2.7.10.1]
  118120902: phosphoinositide-3-kinase regulatory subunit alpha/beta/delta [K02649]
  shc2 (118120944): SHC-transforming protein 2 [K17447]
  pik3r3b (118120979): phosphoinositide-3-kinase, regulatory subunit 3b (gamma) isoform X1 [K02649]
  118121033: phosphatidylinositol 4,5-bisphosphate 3-kinase catalytic subunit alpha isoform [K00922; EC 2.7.1.153]
  118121192: ribosomal protein S6 kinase beta-2 isoform X1 [K04688; EC 2.7.11.1]
  prkacba (118121305): protein kinase, cAMP-dependent, catalytic, beta a isoform X1 [K04345; EC 2.7.11.11]
  ptprfa (118121396): protein tyrosine phosphatase receptor type Fa [K05695; EC 3.1.3.48]
  118121798: SHC-transforming protein 4 [K17449]
  pygma (118121829): glycogen phosphorylase, muscle form [K00688; EC 2.4.1.1]
  118121843: flotillin-2a isoform X1 [K07192]
  118121874: C-crk adapter molecule crk [K04438]
  118121900: RAC-beta serine/threonine-protein kinase isoform X1 [K04456; EC 2.7.11.1]
  acaca (118122026): acetyl-CoA carboxylase 1 isoform X3 [K11262; EC 6.4.1.2, 6.3.4.14, 2.1.3.15]
  rps6kb1a (118122079): ribosomal protein S6 kinase beta-1 isoform X1 [K04688; EC 2.7.11.1]
  118122095: E3 ubiquitin-protein ligase CBL [K04707; EC 2.3.2.27]
  ins (118122248): insulin [K04526]
  118122591: hexokinase-4 [K00844; EC 2.7.1.1]
  cblb (118122658): E3 ubiquitin-protein ligase CBL-B-B [K22517; EC 2.3.2.27]
  mapk3 (118122982): mitogen-activated protein kinase 3 [K04371; EC 2.7.11.24]
  prkar1aa (118123198): protein kinase, cAMP-dependent, regulatory, type I, alpha (tissue specific extinguisher 1) a isoform X1 [K04739]
  prkacaa (118123233): protein kinase, cAMP-dependent, catalytic, alpha, genome duplicate a isoform X1 [K04345; EC 2.7.11.11]
  trip10a (118123236): cdc42-interacting protein 4 homolog isoform X1 [K07196]
  118123348: cAMP-dependent protein kinase catalytic subunit alpha [K04345; EC 2.7.11.11]
  srebf1 (118123399): sterol regulatory element-binding protein 1 isoform X3 [K07197]
  ppp1caa (118123457): protein phosphatase 1, catalytic subunit, alpha isozyme a [K06269; EC 3.1.3.16]
  rps6 (118123543): 40S ribosomal protein S6 [K02991]
  grb2b (118123567): growth factor receptor-bound protein 2b isoform X1 [K04364]
  gys1 (118123856): glycogen [starch] synthase, muscle [K00693; EC 2.4.1.11]
  zgc:55558 (118123859): GTPase KRas isoform X1 [K07827]
  socs3a (118123896): suppressor of cytokine signaling 3a [K04696]
  prkar1b (118123906): cAMP-dependent protein kinase type I-beta regulatory subunit isoform X1 [K04739]
  socs1a (118123914): suppressor of cytokine signaling 1a [K04694]
  lipea (118125101): lipase, hormone-sensitive a isoform X1 [K07188; EC 3.1.1.79]
  pik3r1 (118125392): phosphatidylinositol 3-kinase regulatory subunit alpha isoform X1 [K02649]
  rapgef1b (118125467): rap guanine nucleotide exchange factor 1b isoform X1 [K06277]
  prkab1a (118125489): 5'-AMP-activated protein kinase subunit beta-1a isoform X1 [K07199]
  rptor (118125634): LOW QUALITY PROTEIN: regulatory-associated protein of mTOR [K07204]
  crkl (118125678): crk-like protein [K04438]
  prkaa1 (118125713): 5'-AMP-activated protein kinase catalytic subunit alpha-1 [K07198; EC 2.7.11.31]
  118125727: eukaryotic translation initiation factor 4E binding protein 1 [K07205]
  fbp1b (118125787): fructose-1,6-bisphosphatase 1b [K03841; EC 3.1.3.11]
  tsc1b (118125796): TSC complex subunit 1b [K07206]
  ppp1r3b (118125889): protein phosphatase 1 regulatory subunit 3B [K07189]
  map2k2a (124854736): dual specificity mitogen-activated protein kinase kinase 2a [K04369; EC 2.7.12.2]
  mknk1 (124854779): MAP kinase-interacting serine/threonine-protein kinase 1 [K04372; EC 2.7.11.1]
  si:ch211-284e13.4 (124854838): insulin receptor substrate 1-B [K16172]
  124854860: forkhead box protein O1-A-like [K07201]

[Compounds on the reference map, across all species]
D-Glucose; Starch; 3',5'-Cyclic AMP; Phosphatidylinositol-3,4,5-trisphosphate

[Related pathways]
  Glycolysis / Gluconeogenesis; Fatty acid biosynthesis; Starch and sucrose metabolism; MAPK signaling pathway; Phosphatidylinositol signaling system; Apoptosis
